Organism: Allium sativum
Source: MapMan bin assignment (PLAZA 5.0)

Genes assigned to this bin (1):
- Asa7G00259

MapMan bin: External stimuli response > virus > virus infection > susceptibility factor (EXA1)
Identifier: 26.11.3.1
Parent bin: External stimuli response > virus > virus infection
